Organism: Coffea canephora
Source: MapMan bin assignment (PLAZA 5.0)

Genes assigned to this bin (2):
- Cc02_g17530
- Cc10_g02810

MapMan bin: Protein modification > phosphorylation > TKL protein kinase superfamily > protein kinase (LRR-XIV)
Identifier: 18.4.1.14
Parent bin: Protein modification > phosphorylation > TKL protein kinase superfamily
